Responses to stimuli: abiotic stimuli and stresses

Organism: Nelumbo nucifera
Source: Plant Reactome R-NNU-8932729; GO: response to stimulus (GO:0050896)

Inferred computationally, by protein orthology, from the curated rice pathway; names of forms and residue numbers follow that pathway's proteins.

Sub-pathways:
- Response to cold temperature
- Response to phosphate deficiency
- Response to submergence
- Response to Drought
- Flowering under drought stress
- Response to heavy metals
- Response to salinity
- Gravitropism under normal or artificial gravity environments

Genes (sub-pathways included) (197): NNU_00004-RA, NNU_00096-RA, NNU_00358-RA, NNU_00461-RA, NNU_00542-RA, NNU_00799-RA, NNU_00849-RA, NNU_00953-RA, NNU_01082-RA, NNU_01101-RA, NNU_01175-RA, NNU_01327-RA, NNU_01378-RA, NNU_01437-RA, NNU_01871-RA, NNU_02556-RA, NNU_02792-RA, NNU_02903-RA, NNU_03014-RA, NNU_03263-RA, NNU_03375-RA, NNU_03433-RA, NNU_03436-RA, NNU_03611-RA, NNU_03781-RA, NNU_03910-RA, NNU_03979-RA, NNU_04131-RA, NNU_04199-RA, NNU_04208-RA, NNU_04346-RA, NNU_04365-RA, NNU_04435-RA, NNU_04457-RA, NNU_04661-RA, NNU_04669-RA, NNU_05079-RA, NNU_05152-RA, NNU_05331-RA, NNU_05675-RA, NNU_05839-RA, NNU_06077-RA, NNU_06174-RA, NNU_06590-RA, NNU_07282-RA, NNU_07466-RA, NNU_07533-RA, NNU_07550-RA, NNU_07614-RA, NNU_07714-RA, NNU_07810-RA, NNU_07864-RA, NNU_08185-RA, NNU_08186-RA, NNU_08318-RA, NNU_08320-RA, NNU_08457-RA, NNU_08528-RA, NNU_08656-RA, NNU_08665-RA, NNU_08807-RA, NNU_08808-RA, NNU_09057-RA, NNU_09095-RA, NNU_09241-RA, NNU_09394-RA, NNU_09395-RA, NNU_09473-RA, NNU_09671-RA, NNU_09763-RA, NNU_09795-RA, NNU_09929-RA, NNU_09930-RA, NNU_10429-RA, NNU_10430-RA, NNU_10435-RA, NNU_10749-RA, NNU_10811-RA, NNU_10960-RA, NNU_11217-RA, NNU_11373-RA, NNU_11537-RA, NNU_11616-RA, NNU_11704-RA, NNU_11894-RA, NNU_11935-RA, NNU_12274-RA, NNU_12325-RA, NNU_12429-RA, NNU_12448-RA, NNU_12549-RA, NNU_12594-RA, NNU_13118-RA, NNU_13149-RA, NNU_13333-RA, NNU_13555-RA, NNU_13613-RA, NNU_13731-RA, NNU_13740-RA, NNU_13784-RA, NNU_13978-RA, NNU_14101-RA, NNU_14718-RA, NNU_14974-RA, NNU_15002-RA, NNU_15054-RA, NNU_15055-RA, NNU_15134-RA, NNU_15233-RA, NNU_15631-RA, NNU_15967-RA, NNU_16170-RA, NNU_16226-RA, NNU_16299-RA, NNU_16577-RA, NNU_16839-RA, NNU_16847-RA, NNU_16851-RA, NNU_16959-RA, NNU_17038-RA, NNU_17089-RA, NNU_17149-RA, NNU_17356-RA, NNU_17358-RA, NNU_17392-RA, NNU_17410-RA, NNU_17425-RA, NNU_17472-RA, NNU_17734-RA, NNU_17798-RA, NNU_17804-RA, NNU_17837-RA, NNU_17938-RA, NNU_18034-RA, NNU_18075-RA, NNU_18111-RA, NNU_18348-RA, NNU_18422-RA, NNU_18447-RA, NNU_18571-RA, NNU_19032-RA, NNU_19182-RA, NNU_19304-RA, NNU_19421-RA, NNU_19469-RA, NNU_19717-RA, NNU_19742-RA, NNU_20074-RA, NNU_20323-RA, NNU_20351-RA, NNU_20614-RA, NNU_20629-RA, NNU_20654-RA, NNU_20686-RA, NNU_20710-RA, NNU_20739-RA, NNU_20751-RA, NNU_21386-RA, NNU_21708-RA, NNU_22364-RA, NNU_22508-RA, NNU_22679-RA, NNU_22986-RA, NNU_23207-RA, NNU_23241-RA, NNU_23562-RA, NNU_23563-RA, NNU_23600-RA, NNU_23689-RA, NNU_23691-RA, NNU_23732-RA, NNU_23855-RA, NNU_23858-RA, NNU_23876-RA, NNU_23975-RA, NNU_24038-RA, NNU_24057-RA, NNU_24315-RA, NNU_24444-RA, NNU_24569-RA, NNU_24782-RA, NNU_24850-RA, NNU_24887-RA, NNU_25257-RA, NNU_25287-RA, NNU_25309-RA, NNU_25310-RA, NNU_25378-RA, NNU_25635-RA, NNU_25705-RA, NNU_25861-RA, NNU_26079-RA, NNU_26088-RA, NNU_26091-RA, NNU_26441-RA, NNU_26522-RA, NNU_26590-RA
Oryza sativa Japonica Group genes: CPK13, CPK5, RBOHE, RBOHF